Membrane bioenergetics in Thermus oshimai JL 2
Subsystem of EMBL GEMs Thermus oshimai JL 2, a genome-scale metabolic model of Thermus oshimai JL 2. It holds 3 reactions and 2 genes.
The model file names no subsystems; reactions are grouped by the subsystem or pathway that their identifiers have in BiGG, VMH, KEGG or MetaCyc, so a group may be only a fragment of its pathway.

1. FMN reductase  NADPH dependent (FMNRy)
   FMN + H+ + NADPH -> NADP+ + Flavin mononucleotide reduced  (cytosol)
   Genes: WP_016330108.1

2. NADH dehydrogenase  Menaquinone 7  no proton (NADH4)
   H+ + NADH + Menaquinone 7 -> NAD+ + Menaquinol 7  (cytosol)
   Genes: WP_016329291.1

3. Nitrate reductase (NTR3B)
   2 H+ [cytosol] + Nitrate [cytosol] + Menaquinol 7 [cytosol] -> H2O [cytosol] + Nitrite [cytosol] + 2 H+ [extracellular space] + Menaquinone 7 [cytosol]

Genes: WP_016330108.1, WP_016329291.1